Polypeptide chain elongation in Muribaculum gordoncarteri

Class: Protein biosynthesis. Proteins placed by automatic annotation (unreviewed entries).

Other members. Genes: efp (E7746_07105, A0A4P7VIL4)
